Mycolic acid biosynthesis in Ferrithrix thermotolerans DSM 19514

Class: Lipid metabolism. Proteins placed by automatic annotation (unreviewed entries).

Member: enoyl-[acyl-carrier-protein] reductase (NADH) (EC 1.3.1.9). Genes: SAMN02745225_01363 (A0A1M4VLW2)
  a 2,3-saturated acyl-[ACP] + NAD(+) = a (2E)-enoyl-[ACP] + NADH + H(+) [RHEA:10240]
